Glyoxylate and dicarboxylate metabolism - Flavobacterium dauae
KEGG pathway fda00630
Organism: Flavobacterium dauae (Prokaryotes > Bacteria > Bacteroidota > Flavobacterium)
Derived from the reference map by orthology, which does not show that the pathway is active here.
Class: Metabolism > Carbohydrate metabolism

Propanoyl-CoA metabolism, propanoyl-CoA => succinyl-CoA (module M00741, partly present)
(1) Propanoyl-CoA => (S)-Methylmalonyl-CoA. ATP + Propanoyl-CoA + HCO3- <=> ADP + Orthophosphate + (S)-Methylmalonyl-CoA (R01859, EC 6.4.1.3). Catalysed by propionyl-CoA carboxylase beta subunit: NU10_01175.
(2) (S)-Methylmalonyl-CoA => (R)-Methylmalonyl-CoA. (R)-Methylmalonyl-CoA <=> (S)-Methylmalonyl-CoA (R02765, EC 5.1.99.1). Catalysed by methylmalonyl-CoA/ethylmalonyl-CoA epimerase: mce (NU10_09645).
(3) (R)-Methylmalonyl-CoA <=> Succinyl-CoA (R00833, EC 5.4.99.2). Catalysed by methylmalonyl-CoA mutase: NU10_02945, scpA (NU10_02960).

Further reactions
Acetyl-CoA => Acetoacetyl-CoA. 2 Acetyl-CoA <=> CoA + Acetoacetyl-CoA (R00238, EC 2.3.1.9). Catalysed by acetyl-CoA C-acetyltransferase: NU10_08090.
(2S)-Ethylmalonyl-CoA <=> (2R)-Ethylmalonyl-CoA (R09979, EC 5.1.99.1). Catalysed by methylmalonyl-CoA/ethylmalonyl-CoA epimerase: mce.
Hydrogen peroxide => Oxygen. 2 Hydrogen peroxide <=> Oxygen + 2 H2O (R00009, EC 1.11.1.6). Catalysed by catalase: NU10_02340.
Glycine => L-Serine. 5,10-Methylenetetrahydrofolate + Glycine + H2O <=> Tetrahydrofolate + L-Serine (R00945, EC 2.1.2.1). Catalysed by glycine hydroxymethyltransferase: glyA (NU10_06190).
Glycine => Ammonia. Glycine + Tetrahydrofolate + NAD+ <=> 5,10-Methylenetetrahydrofolate + Ammonia + CO2 + NADH + H+ (R01221, EC 1.4.1.27). Catalysed by glycine cleavage system P protein (glycine dehydrogenase): gcvP (NU10_12005); dihydrolipoyl dehydrogenase: lpdA (NU10_04670), lpdA (NU10_06510); glycine cleavage system T protein (aminomethyltransferase): gcvT (NU10_08185); glycine cleavage system H protein: gcvH (NU10_09450).
Acetyl-CoA + Oxaloacetate <=> Citrate. Citrate + CoA <=> Acetyl-CoA + H2O + Oxaloacetate (R00351, EC 2.3.3.1). Catalysed by citrate synthase: NU10_11045.
Citrate <=> cis-Aconitate. Citrate <=> cis-Aconitate + H2O (R01325, EC 4.2.1.3). Catalysed by aconitate hydratase: NU10_06160; aconitate hydratase 2 / 2-methylisocitrate dehydratase: NU10_06170.
cis-Aconitate <=> Isocitrate. Isocitrate <=> cis-Aconitate + H2O (R01900, EC 4.2.1.3). Catalysed by aconitate hydratase: NU10_06160; aconitate hydratase 2 / 2-methylisocitrate dehydratase: NU10_06170.
L-Glutamate => L-Glutamine. ATP + L-Glutamate + Ammonia <=> ADP + Orthophosphate + L-Glutamine (R00253, EC 6.3.1.2). Catalysed by glutamine synthetase: NU10_06025.
Acetate => Acetyl-CoA. ATP + Acetate + CoA <=> AMP + Diphosphate + Acetyl-CoA (R00235, EC 6.2.1.1). Catalysed by acetyl-CoA synthetase: acs (NU10_08910).

Compounds on the reference map, across all species
Oxygen; CO2; Ammonia; Pyruvate; Acetyl-CoA; L-Glutamate; 2-Oxoglutarate; Hydrogen peroxide; Acetate; Oxaloacetate; Glycine; Succinate; Glyoxylate; Formate; L-Glutamine; L-Serine; Succinyl-CoA; Propanoyl-CoA; Glycerone phosphate; Butanoyl-CoA; (S)-Malate; Citrate; Glycolate; Hydroxypyruvate; 3-Phospho-D-glycerate; Oxalate; D-Glycerate; Glycolaldehyde; Isocitrate; Oxalyl-CoA; Acetoacetyl-CoA; cis-Aconitate; meso-Tartaric acid; 2-Phospho-D-glycerate; (S)-Methylmalonyl-CoA; Formyl-CoA; Crotonoyl-CoA; Pentanoyl-CoA; (R,R)-Tartaric acid; Dihydroxyfumarate; 2-Phosphoglycolate; 4-Hydroxy-2-oxoglutarate; 2-Hydroxy-3-oxopropanoate; D-Ribulose 1,5-bisphosphate; (R)-Methylmalonyl-CoA; Ethylene glycol; Mesaconate; 3-Ethylmalate; 3-Oxalomalate; 3-Propylmalate; Formyl phosphate; 2-Hydroxy-3-oxoadipate; 2-Hydroxy-3-oxosuccinate; trans-2,3-Epoxysuccinate; (R)-3-Hydroxybutanoyl-CoA; L-threo-3-Methylaspartate; L-Malyl-CoA; L-erythro-3-Methylmalyl-CoA; 2-Methylfumaryl-CoA; N-Formylderivatives; (2S)-Ethylmalonyl-CoA; (2S)-Methylsuccinyl-CoA; (2R)-Ethylmalonyl-CoA; D-Ribulose 1-phosphate

Modules complete in this genome
Glycine cleavage system (M00621)

Related pathways
Glycolysis / Gluconeogenesis; Citrate cycle (TCA cycle); Pentose phosphate pathway; Fatty acid degradation; Purine metabolism; Alanine, aspartate and glutamate metabolism; Glycine, serine and threonine metabolism; Pyruvate metabolism; Carbon fixation by Calvin cycle; Vitamin B6 metabolism; Nitrogen metabolism
